Gluconeogenesis in Bartonella quintana Toulouse

Genome GCF_000046685.1 (Alphaproteobacteria); 2 of 6 orthologous groups present.

- PpsA, Phosphoenolpyruvate synthase/pyruvate phosphate dikinase (COG0574; EC 2.7.9.1;EC 2.7.9.2): BQ_RS01910 (WP_011179166.1, 888 aa)
- SuhB, Archaeal fructose-1,6-bisphosphatase (COG0483; EC 3.1.3.11): BQ_RS01265 (WP_034449539.1, 267 aa), BQ_RS05940 (WP_011179827.1, 263 aa)
Not found in this genome: PckA (COG1866), PckG (COG1274), Fbp (COG0158), FbpC (COG3855)
